Organism: Ectothiorhodospira magna. Proteins placed by automatic annotation (unreviewed entries).

Sub-pathway: D-ribose 5-phosphate from D-ribulose 5-phosphate (non-oxidative stage)
Step 1 of 1: ribose-5-phosphate isomerase (EC 5.3.1.6). Genes: rpiA (SAMN05421693_10284, A0A1H8ZCQ4)
  aldehydo-D-ribose 5-phosphate = D-ribulose 5-phosphate [RHEA:14657]

Sub-pathway: D-glyceraldehyde 3-phosphate and beta-D-fructose 6-phosphate from D-ribose 5-phosphate and D-xylulose 5-phosphate (non-oxidative stage)
Step 2 of 3: transaldolase (EC 2.2.1.2). Genes: tal (SAMN05421693_102115, A0A1H8ZES2)
  D-sedoheptulose 7-phosphate + D-glyceraldehyde 3-phosphate = D-erythrose 4-phosphate + beta-D-fructose 6-phosphate [RHEA:17053]

Pathway: pentose phosphate pathway (carbohydrate degradation) in Ectothiorhodospira magna.
